Organism: Scopus umbretta. Proteins placed by automatic annotation (unreviewed entries).

Other members. Genes: Phka2_0 (SCOUMB_R10661, A0A7L4I6D1), Phkb (SCOUMB_R08475, A0A7L4I6X9), Phka1 (SCOUMB_R10269, A0A7L4I7C9), Phka2_1 (SCOUMB_R13077, A0A7L4ICN7)

Pathway: glycogen metabolism (glycan biosynthesis) in Scopus umbretta.
